MapMan bin: Protein biosynthesis > ribosome biogenesis > small ribosomal subunit (SSU) > SSU processome > pre-40S ribosomal subunit nuclear assembly > MPP10 module > assembly factor (Imp4)
Species: Brassica oleracea
Database: MapMan bin assignment (PLAZA 5.0)
Identifier: 17.1.3.2.1.1.2
Parent bin: Protein biosynthesis > ribosome biogenesis > small ribosomal subunit (SSU) > SSU processome > pre-40S ribosomal subunit nuclear assembly > MPP10 module

Genes assigned to this bin (1):
- BolC9t54754H
